# Cationic antimicrobial peptide (CAMP) resistance - Pectobacterium polaris
KEGG pathway ppoa01503
Organism: Pectobacterium polaris (Prokaryotes > Bacteria > Enterobacteria > Pectobacterium)
Projected from a reference pathway through KEGG orthologs, so not all of it need apply to this organism.
Only part of this genome's gene assignments is listed here.
Class: Human Diseases > Drug resistance: antimicrobial

Interactions and regulation (reference wiring, genes placed by orthology):
- Key: -> activation, -| inhibition, => induced expression, =| repressed expression, --- binding, -+- dissociation, ..> indirect effect, -/- lost interaction, ... state change.
- C18G peptide -> BJK05_04345 [phoQ]
- BJK05_02925 [prtC] -| LL-37
- BJK05_06545 [sapA] --- BJK05_06550 [sapB]
- BJK05_06560 [sapD] --- BJK05_06550 [sapB]
- BJK05_06565 [sapF] --- BJK05_06555 [sapC]
- BJK05_00580 [acrA] --- BJK05_00575 [acrB]
- the complex of BJK05_00580 [acrA] + BJK05_00575 [acrB] --- BJK05_13645 [tolC]/BJK05_18295 [tolC]/BJK05_19010 [tolC]
- BJK05_21860 [lpxA] -> KDO2-lipid A
- BJK05_09655 [dltC] --- D-Alanine

Genes:
- BJK05_21860: acyl-[acyl-carrier-protein]--UDP-N-acetylglucosamine O-acyltransferase [K00677; EC 2.3.1.129]
- BJK05_02925: serine 3-dehydrogenase [K01406; EC 3.4.24.40]
- BJK05_13600: N-acetylmuramoyl-L-alanine amidase [K01448; EC 3.5.1.28]
- amiC (BJK05_21635): N-acetylmuramoyl-L-alanine amidase [K01448; EC 3.5.1.28]
- BJK05_09660: D-alanine--poly(phosphoribitol) ligase [K03367; EC 6.1.1.13]
- BJK05_00580: efflux transporter periplasmic adaptor subunit [K03585]
- BJK05_16620: protein disulfide oxidoreductase DsbA [K03673; EC 1.8.4.15]
- BJK05_14170: phosphoethanolamine transferase EptA [K03760; EC 2.7.8.43]
- BJK05_14330: peptidylprolyl isomerase A [K03767; EC 5.2.1.8]
- BJK05_10700: serine endoprotease [K04771; EC 3.4.21.107]
- BJK05_09735: 4-amino-4-deoxy-L-arabinose lipid A transferase [K07264; EC 2.4.2.43]
- BJK05_04345: sensor protein PhoQ [K07637; EC 2.7.13.3]
- BJK05_15535: two-component system sensor histidine kinase CpxA [K07640; EC 2.7.13.3]
- BJK05_14180: two-component system sensor histidine kinase BasS [K07643; EC 2.7.13.3]
- BJK05_09755: UDP-4-amino-4-deoxy-L-arabinose--oxoglutarate aminotransferase [K07806; EC 2.6.1.87]
- BJK05_09745: bifunctional UDP-glucuronic acid oxidase/UDP-4-amino-4-deoxy-L-arabinose formyltransferase [K10011; EC 2.1.2.13, 1.1.1.305]
- BJK05_09750: undecaprenyl-phosphate 4-deoxy-4-formamido-L-arabinose transferase [K10012; EC 2.4.2.53]
- BJK05_13645: hypothetical protein [K12340]
- BJK05_18295: outer membrane channel protein TolC [K12340]
- BJK05_19010: hypothetical protein [K12340]
- BJK05_09730: 4-amino-4-deoxy-L-arabinose-phospho-UDP flippase [K12962]
- BJK05_17390: phospholipid:lipid A palmitoyltransferase [K12973; EC 2.3.1.251]
- BJK05_16725: lipid A phosphoethanolamine transferase [K12975; EC 2.7.8.42]
- BJK05_09655: hypothetical protein [K14188; EC 6.1.1.13]
- BJK05_00575: multidrug efflux RND transporter permease [K18138]
- BJK05_06545: peptide ABC transporter substrate-binding protein SapA [K19226]
- BJK05_06550: antimicrobial peptide ABC transporter permease SapB [K19227]
- BJK05_06555: antimicrobial peptide ABC transporter permease SapC [K19228]
- BJK05_06560: peptide ABC transporter ATP-binding protein [K19229]
- BJK05_06565: peptide ABC transporter ATP-binding protein [K19230]
